MapMan bin: RNA biosynthesis > transcriptional regulation > transcription factor (BBR/BPC)
Species: Spirodela polyrhiza
Database: MapMan bin assignment (PLAZA 5.0)
Identifier: 15.5.32
Parent bin: RNA biosynthesis > transcriptional regulation

Genes assigned to this bin (5):
- Spipo15G0040600
- Spipo1G0060400
- Spipo20G0012800
- Spipo4G0003600
- Spipo9G0004500
